One subsystem of 2494701.30 (emmamglass/ProbioticsAndWomensHealth), a genome-scale metabolic model of Enterobacter chengduensis: 3 reactions and 4 genes.
The model file names no subsystems; reactions are grouped by the subsystem or pathway that their identifiers have in BiGG, VMH, KEGG or MetaCyc, so a group may be only a fragment of its pathway.
Identifiers like pha:PSHAa2140 are KEGG genes, often of other species, which seem to stand in for this genome's matching genes.

reaction | equation | compartment | EC | gene rule | PMID
3-Hydroxy-9,10-Secoandrosta-1,3,5(10)-Triene-9,17-Dione,Fmnh2:Oxygen Oxidoreductase | 3-HSA + O2 + FMNH2 -> 3,4-Dihydroxy-9,10-secoandrosta-1,3,5(10)-triene-9,17-dione + H2O + FMN | cytosol | 1.14.14.12 | pha:PSHAa2140 or nov:TQ38_006875 | -
Androsta-1,4-Diene-3,17-Dione,Nadh:Oxygen Oxidoreductase (9Alpha-Hydroxylating) | 1,4-Androstadiene-3,17-dione + NADH + O2 + H+ -> 9alpha-Hydroxyandrosta-1,4-diene-3,17-dione + H2O + NAD | cytosol | 1.14.13.142 | rpy:Y013_19255 | -
5-androstene-3,17-dione delta5-delta4-isomerase | 5-Androstene-3,17-dione <-> Androstenedione | cytosol | 5.3.3.1 | thu:AC731_018315 | -

Subsystem: Steroid degradation